Prephenate biosynthesis in Buchnera aphidicola (Cinara tujafilina)

Class: Metabolic intermediate biosynthesis. Proteins placed by automatic annotation (unreviewed entries).

Sub-pathway: prephenate from chorismate
Step 1 of 1: chorismate mutase (EC 5.4.99.5); prephenate dehydratase (EC 4.2.1.51). Genes: pheA (BCTU_258, F7WZH5)
  chorismate = prephenate [RHEA:13897]
  prephenate + H(+) = 3-phenylpyruvate + CO2 + H2O [RHEA:21648]
